MapMan bin: Carbohydrate metabolism > starch metabolism > degradation > hydrolysis and phosphorolysis > amylase activities > alpha amylase
Species: Spirodela polyrhiza
Database: MapMan bin assignment (PLAZA 5.0)
Identifier: 3.2.3.3.1.1
Parent bin: Carbohydrate metabolism > starch metabolism > degradation > hydrolysis and phosphorolysis > amylase activities

Genes assigned to this bin (2):
- Spipo8G0033500
- Spipo11G0039200
